# Pag.B03G000687.5.v3.1
Organism: Populus alba x Populus glandulosa

Ligands in cell-cell communication lists:
Pag.A04G001641.1.v3.1: listed by PlantPhoneDB; from orthologs
Pag.A11G000554.1.v3.1: listed by PlantPhoneDB; from orthologs
Pag.B04G001667.1.v3.1: listed by PlantPhoneDB; from orthologs